Organism: Punica granatum
Source: MapMan bin assignment (PLAZA 5.0)

Genes assigned to this bin (3):
- PGR055G0004
- PGR083G2332
- PGR102G1472

MapMan bin: RNA processing > pre-mRNA splicing > U2-type-intron-specific major spliceosome > U1 small nuclear ribonucleoprotein particle (snRNP) > pre-mRNA splicing regulator (DDX5)
Identifier: 16.2.1.1.4
Parent bin: RNA processing > pre-mRNA splicing > U2-type-intron-specific major spliceosome > U1 small nuclear ribonucleoprotein particle (snRNP)
